Nip7
Organism: Rattus norvegicus (translated from human by orthology)
Identifier: Q9WV50
Protein name: 60S ribosome subunit biogenesis protein NIP7 homolog

Regulation collected from pathway and interaction resources:
- Binding partners, no direction known: Nol8 [HPRD, Lit-BM-17; PMID 14660641]; Nop2 [HINT, IntAct; PMID 33961781, 35271311, 37410842, 30021884]